Glutamine biosynthesis in Enterobacter cloacae sub cloacae ATCC 13047

Genome GCF_000025565.1 (Gammaproteobacteria); 6 of 6 orthologous groups present.

- GdhA, Glutamate dehydrogenase (COG0334; EC 1.4.1.2;EC 1.4.1.4): ECL_RS12065 (WP_013097043.1, 447 aa)
  L-glutamate + NAD(+) + H2O = 2-oxoglutarate + NH4(+) + NADH + H(+); L-glutamate + NADP(+) + H2O = 2-oxoglutarate + NH4(+) + NADPH + H(+)
- GlnA, Glutamine synthetase (COG0174; EC 6.3.1.2): ECL_RS10920 (WP_013096832.1, 472 aa), ECL_RS25480 (WP_013099376.1, 469 aa)
  L-glutamate + NH4(+) + ATP = L-glutamine + ADP + phosphate + H(+)
- GltB1, Glutamate synthase domain 1 (COG0067; EC 1.4.1.13): ECL_RS22955 (WP_013098958.1, 1486 aa)
  2 L-glutamate + NADP(+) = L-glutamine + 2-oxoglutarate + NADPH + H(+)
- GltB2, Glutamate synthase domain 2 (COG0069; EC 1.4.1.13): ECL_RS22955 (WP_013098958.1, 1486 aa)
  2 L-glutamate + NADP(+) = L-glutamine + 2-oxoglutarate + NADPH + H(+)
- GltB3, Glutamate synthase domain 3 (COG0070; EC 1.4.1.13): ECL_RS22955 (WP_013098958.1, 1486 aa)
  2 L-glutamate + NADP(+) = L-glutamine + 2-oxoglutarate + NADPH + H(+)
- GltD, NADPH-dependent glutamate synthase small chain (COG0493; EC 1.4.1.13): ECL_RS18720 (WP_013098217.1, 658 aa), ECL_RS22365 (WP_013098853.1, 673 aa), ECL_RS22960 (WP_013098959.1, 472 aa)
  2 L-glutamate + NADP(+) = L-glutamine + 2-oxoglutarate + NADPH + H(+)
